Siroheme biosynthesis in Planotetraspora thailandica

Class: Porphyrin-containing compound metabolism. Proteins placed by automatic annotation (unreviewed entries).

Sub-pathway: sirohydrochlorin from precorrin-2
Step 1 of 1: precorrin-2 dehydrogenase (EC 1.3.1.76). Genes: Pth03_39630 (A0A8J3V7U0)
  precorrin-2 + NAD(+) = sirohydrochlorin + NADH + 2 H(+) [RHEA:15613]
